Organism: Planobispora longispora. Proteins placed by automatic annotation (unreviewed entries).

Other members. Genes: efp (Plo01_06080, A0A8J3W2B7)

Pathway: polypeptide chain elongation (protein biosynthesis) in Planobispora longispora.
